D-alanine biosynthesis in Porphyromonas endodontalis ATCC 35406

Class: Amino-acid biosynthesis. Proteins placed by automatic annotation (unreviewed entries).

Sub-pathway: D-alanine from L-alanine
Step 1 of 1: alanine racemase (EC 5.1.1.1). Genes: alr (POREN0001_1867, C3JBX9)
  L-alanine = D-alanine [RHEA:20249]
